Nicotinate and nicotinamide metabolism - Streptomyces solicamelliae
KEGG pathway ssoc00760
Organism: Streptomyces solicamelliae (Prokaryotes > Bacteria > Actinomycetota > Streptomyces)
Derived from the reference map by orthology, which does not show that the pathway is active here.
Class: Metabolism > Metabolism of cofactors and vitamins

[NAD biosynthesis, aspartate => quinolinate => NAD (module M00115, complete in this genome)]
Step 1: L-Aspartate => Iminoaspartate. L-Aspartate + Oxygen <=> Iminoaspartate + Hydrogen peroxide (R00481, EC 1.4.3.16). Catalysed by L-aspartate oxidase: ABZO31_18585.
Step 2: Iminoaspartate => Quinolinate. Quinolinate + 2 H2O + Orthophosphate <=> Iminoaspartate + Glycerone phosphate (R04292, EC 2.5.1.72). Catalysed by quinolinate synthase: nadA (ABZO31_08555).
Step 3: Quinolinate => Nicotinate D-ribonucleotide. Nicotinate D-ribonucleotide + Diphosphate + CO2 <=> Quinolinate + 5-Phospho-alpha-D-ribose 1-diphosphate (R03348, EC 2.4.2.19). Catalysed by nicotinate-nucleotide pyrophosphorylase (carboxylating): nadC (ABZO31_18590).
Step 4: Nicotinate D-ribonucleotide <=> Deamino-NAD+. ATP + Nicotinate D-ribonucleotide <=> Diphosphate + Deamino-NAD+ (R03005, EC 2.7.7.1, 2.7.7.18). Catalysed by nicotinate-nucleotide adenylyltransferase: nadD (ABZO31_10595); HTH-type transcriptional regulator, transcriptional repressor of NAD biosynthesis genes: ABZO31_06460.
Step 5: Deamino-NAD+ => NAD+. ATP + Deamino-NAD+ + Ammonia <=> AMP + Diphosphate + NAD+ (R00189, EC 6.3.1.5). Catalysed by NAD+ synthase: nadE (ABZO31_01415). Alternatively: ATP + Deamino-NAD+ + L-Glutamine + H2O <=> AMP + Diphosphate + NAD+ + L-Glutamate (R00257, EC 6.3.5.1). Catalysed by NAD+ synthase (glutamine-hydrolysing): ABZO31_09000.

[Further reactions]
Succinate semialdehyde => Succinate. Succinate semialdehyde + NAD+ + H2O <=> Succinate + NADH + H+ (R00713, EC 1.2.1.16). Catalysed by succinate-semialdehyde dehydrogenase / glutarate-semialdehyde dehydrogenase: ABZO31_01785, ABZO31_20160, ABZO31_31280.
Succinate semialdehyde => Succinate. Succinate semialdehyde + NADP+ + H2O <=> Succinate + NADPH + H+ (R00714, EC 1.2.1.16, 1.2.1.79). Catalysed by succinate-semialdehyde dehydrogenase / glutarate-semialdehyde dehydrogenase: ABZO31_01785, ABZO31_20160, ABZO31_31280.
Nicotinate D-ribonucleotide <=> Nicotinate. Nicotinate D-ribonucleotide + Diphosphate + ADP + Orthophosphate <=> Nicotinate + 5-Phospho-alpha-D-ribose 1-diphosphate + ATP + H2O + H+ (R01724, EC 6.3.4.21). Catalysed by nicotinate phosphoribosyltransferase: ABZO31_12235, ABZO31_31140.
Nicotinate D-ribonucleotide => Nicotinate D-ribonucleoside. Nicotinate D-ribonucleotide + H2O <=> Nicotinate D-ribonucleoside + Orthophosphate (R03346, EC 3.1.3.5). Catalysed by 5'-nucleotidase: ABZO31_15420; 5'-nucleotidase: ABZO31_12000.
Nicotinate D-ribonucleoside <=> Nicotinate. Nicotinate D-ribonucleoside + Orthophosphate <=> Nicotinate + alpha-D-Ribose 1-phosphate + H+ (R02295, EC 2.4.2.1). Catalysed by purine-nucleoside phosphorylase: ABZO31_20830.
Deamino-NAD+ => Nicotinate D-ribonucleotide. Deamino-NAD+ + H2O <=> AMP + Nicotinate D-ribonucleotide (R03004, EC 3.6.1.22). Catalysed by NAD+ diphosphatase: nudC (ABZO31_22250).
Nicotinamide => Nicotinate. Nicotinamide + H2O <=> Nicotinate + Ammonia (R01268, EC 3.5.1.19). Catalysed by nicotinamidase/pyrazinamidase: ABZO31_12240.
NAD+ => Nicotinamide D-ribonucleotide. NAD+ + H2O <=> AMP + Nicotinamide D-ribonucleotide (R00103, EC 3.6.1.22). Catalysed by NAD+ diphosphatase: nudC.
Nicotinamide D-ribonucleotide <=> NAD+. ATP + Nicotinamide D-ribonucleotide <=> Diphosphate + NAD+ (R00137, EC 2.7.7.1, 2.7.7.18). Catalysed by nicotinate-nucleotide adenylyltransferase: nadD; HTH-type transcriptional regulator, transcriptional repressor of NAD biosynthesis genes: ABZO31_06460.
NAD+ => NADP+. ATP + NAD+ <=> ADP + NADP+ (R00104, EC 2.7.1.23). Catalysed by NAD+ kinase: ABZO31_06550.
NAD+ => Nicotinamide. NAD+ + Histone N6-acetyl-L-lysine + H2O <=> Nicotinamide + Histone-L-lysine + O-Acetyl-ADP-ribose + H+ (R10633, EC 2.3.1.286). Catalysed by NAD-dependent protein deacetylase/lipoamidase: ABZO31_27210.
NAD+ => Nicotinamide. NAD+ + Protein N6-acetyl-L-lysine + H2O <=> Nicotinamide + Protein lysine + O-Acetyl-ADP-ribose + H+ (R10634, EC 2.3.1.286). Catalysed by NAD-dependent protein deacetylase/lipoamidase: ABZO31_27210.
NAD+ <=> NADP+. NADPH + NAD+ + H+ <=> NADP+ + NADH + H+ (R13176, EC 7.1.1.1). Catalysed by proton-translocating NAD(P)+ transhydrogenase subunit alpha: ABZO31_29540; proton-translocating NAD(P)+ transhydrogenase subunit beta: pntB (ABZO31_29545).
Nicotinamide D-ribonucleotide => Nicotinate D-ribonucleotide. Nicotinamide D-ribonucleotide + H2O <=> Nicotinate D-ribonucleotide + Ammonia (R02322, EC 3.5.1.42). Catalysed by nicotinamide-nucleotide amidase: ABZO31_24900.
Nicotinamide D-ribonucleotide => Nicotinamide-beta-riboside. Nicotinamide D-ribonucleotide + H2O <=> Nicotinamide-beta-riboside + Orthophosphate (R02323, EC 3.1.3.5). Catalysed by 5'-nucleotidase: ABZO31_15420; 5'-nucleotidase: ABZO31_12000.
Nicotinamide-beta-riboside <=> Nicotinamide. Nicotinamide-beta-riboside + Orthophosphate <=> Nicotinamide + alpha-D-Ribose 1-phosphate (R02294, EC 2.4.2.1). Catalysed by purine-nucleoside phosphorylase: ABZO31_20830.
Nicotinamide-beta-riboside => Nicotinamide D-ribonucleotide. ATP + Nicotinamide-beta-riboside <=> ADP + Nicotinamide D-ribonucleotide (R02324, EC 2.7.1.22). Catalysed by HTH-type transcriptional regulator, transcriptional repressor of NAD biosynthesis genes: ABZO31_06460.

[Other genes on the map]
ABZO31_25540

[Modules complete in this genome]
NAD biosynthesis, aspartate => quinolinate => NAD (M00115)
